Beta-alanine betaine biosynthesis

Organism: Oryza australiensis
Source: Plant Reactome R-OAU-1119528; GO: amino-acid betaine biosynthetic process (GO:0006578)

Inferred computationally, by protein orthology, from the curated rice pathway; names of forms and residue numbers follow that pathway's proteins.

Parent pathway: Amino acid biosynthesis

Steps in order:

1. Beta-alanine methylation
AdoMet + b-Ala -> N-methyl-beta-alanine + AdoHcy
Compartment: cytosol
Enzyme or catalyst: Homologues of O-methyltransferase, amine N-methyltransferase activity (EC 2.1.1.49)
Where:
  AdoMet = S-adenosyl-L-methionine zwitterion
  b-Ala = beta-alanine zwitterion
  AdoHcy = S-adenosyl-L-homocysteine zwitterion
  Homologues of O-methyltransferase = any of AuLcomp3179_c0_seq1, AuLcomp3180_c1_seq1
Follows, from another pathway: Conversion of 3-aminopropionaldehyde to beta-alanine (in Beta-alanine biosynthesis I)
Leads to: step 2

2. N-methyl-beta-alanine methylation
N-methyl-beta-alanine + AdoMet -> N,N-dimethyl-beta-alanine + AdoHcy
Compartment: cytosol
Leads to: step 3

3. beta-alanine-betaine biosynthesis
N,N-dimethyl-beta-alanine + AdoMet -> beta-alanine betaine + AdoHcy
Compartment: cytosol

Members (2): AuLcomp3179_c0_seq1, AuLcomp3180_c1_seq1